Cell cycle organisation > mitosis and meiosis > meiotic recombination > meiotic crossover > class I interference-sensitive crossover pathway > DNA helicase (RCK/MER3)
Olea europaea, MapMan bin assignment (PLAZA 5.0)

Identifier: 13.3.5.5.1.1
Parent bin: Cell cycle organisation > mitosis and meiosis > meiotic recombination > meiotic crossover > class I interference-sensitive crossover pathway

Genes assigned to this bin (1):
- Oeu057052.1
